Organism: Mucisphaera calidilacus Pan265, genome GCF_007748075.1 (Planctomycetota); 11 of 16 orthologous groups of one pathway present.

- GltA, Citrate synthase (COG0372; EC 2.3.3.16): Pan265_RS10545 (WP_145446412.1, 424 aa)
- AcnA, Aconitase A (COG1048; EC 4.2.1.3): Pan265_RS11750 (WP_145446645.1, 925 aa)
- Icd, Isocitrate dehydrogenase (COG0538; EC 1.1.1.42): Pan265_RS01215 (WP_145444506.1, 414 aa)
- LeuB, Isocitrate dehydrogenase (COG0473; EC 1.1.1.42): Pan265_RS09200 (WP_145446177.1, 373 aa)
- SucA, 2-oxoglutarate dehydrogenase complex, dehydrogenase (E1) component (COG0567; EC 1.2.4.2): Pan265_RS00475 (WP_145444313.1, 942 aa)
- SucD, Succinyl-CoA synthetase, alpha subunit (COG0074; EC 6.2.1.5): Pan265_RS08460 (WP_145446041.1, 301 aa)
- SucC, Succinyl-CoA synthetase, beta subunit (COG0045; EC 6.2.1.5): Pan265_RS10800 (WP_145446467.1, 401 aa)
- SdhA, Succinate dehydrogenase, flavoprotein subunit (COG1053; EC 1.3.5.1): Pan265_RS08780 (WP_145446096.1, 643 aa)
- SdhB/FrdB, Succinate dehydrogenase, Fe-S protein subunit (COG0479; EC 1.3.5.1): Pan265_RS08785 (WP_145446097.1, 259 aa)
- FumC, Fumarase hydratase, class II (COG0114; EC 4.2.1.2): Pan265_RS04155 (WP_145445133.1, 475 aa)
- Mdh, Malate dehydrogenase (COG0039; EC 1.1.1.37): Pan265_RS09120 (WP_145446161.1, 317 aa), Pan265_RS09300 (WP_236254306.1, 307 aa)
Not found in this genome: AcnB (COG1049), IcdM (COG2838), TtdA (COG1951), FumA (COG1838), AllD (COG2055)

Pathway or system: TCA cycle.
